Pinobanksin biosynthesis

Organism: Zoysia japonica
Source: Plant Reactome R-ZJA-1119513; GO: flavonoid biosynthetic process (GO:0009813)

Inferred computationally, by protein orthology, from the curated rice pathway; names of forms and residue numbers follow that pathway's proteins.

Parent pathway: Secondary metabolism

Steps in order:

Reaction 1: malonyl-CoA+(E)-cinnamoyl-CoA->pinocembrin chalcone+coenzyme A+CO2
Inputs: 3 Mal-CoA + (E)-cinnamoyl-CoA
Outputs: pinocembrin chalcone + 3 CO2 + 4 CoA-SH
Compartment: cytosol
Enzyme or catalyst: Homologues of chalcone synthase (LOC_OS07G11440.1), acyltransferase activity (EC 2.3)
Where:
  Mal-CoA = malonyl-CoA(5-)
  CoA-SH = coenzyme A(4-)
  Homologues of chalcone synthase (LOC_OS07G11440.1) = any of Zjn_sc00237.1.g00010.1.am.mk, Zjn_sc00171.1.g00010.1.am.mk
Leads to: step 2

Reaction 2: pinocembrin chalcone->(2S)-pinocembrin
Inputs: pinocembrin chalcone
Outputs: (2S)-pinocembrin
Compartment: cytosol
Enzyme or catalyst: Zjn_sc00086.1.g00060.1.sm.mkhc, chalcone isomerase activity (EC 5.5.1.6)

Members (3): Zjn_sc00086.1.g00060.1.sm.mkhc, Zjn_sc00171.1.g00010.1.am.mk, Zjn_sc00237.1.g00010.1.am.mk